L-valine degradation in Pandion haliaetus

Class: Amino-acid degradation. Proteins placed by automatic annotation (unreviewed entries).

Member: 3-hydroxyisobutyryl-CoA hydrolase (EC 3.1.2.4). Genes: Hibch (PANHAL_R11663, A0A7L2X059)
  3-hydroxy-2-methylpropanoyl-CoA + H2O = 3-hydroxy-2-methylpropanoate + CoA + H(+) [RHEA:20888]
